Lipoteichoic acid biosynthesis in Candidatus Enterococcus testudinis

Class: Cell wall biogenesis. Proteins placed by automatic annotation (unreviewed entries).

Member: D-alanine--[D-alanyl-carrier protein] ligase (EC 6.2.1.54). Genes: dltA (A5886_000503, A0A242A4A0)
  holo-[D-alanyl-carrier protein] + D-alanine + ATP = D-alanyl-[D-alanyl-carrier protein] + AMP + diphosphate [RHEA:55132]
Other members. Genes: dltC (A5886_000505, A0A242A319), A5886_000506 (A0A242A326), A5886_000504 (A0A242A335)
